Organism: Mus musculus (translated from human by orthology)
Evidence: text mining, prediction, high-throughput screens or automatic expansion of pathway diagrams; not curated as such by hand

Text-mined or predicted regulation:
- Transcription factors without a cited paper, each regulates transcription of [this gene product]: Cebpa, Ctcf, E2f1, Egr1, Esr1, Fos, Foxa1, Gata2, Hnf4a, Tal1, Tfap2c, Vdr [PAZAR, DoRothEA confidence D]; Ctbp2, Suz12, Tcf12 [ENCODE-proximal]; Klf3, Kmt2a, Mef2c [ReMap, DoRothEA confidence D]; Lyl1 [ARACNe-GTEx, ReMap, DoRothEA confidence C]

Target: Hlx
Identifier: Q61670
Protein name: H2.0-like homeobox protein